Chloroalkane and chloroalkene degradation - Streptomyces koelreuteriae
KEGG pathway skg00625
Organism: Streptomyces koelreuteriae (Prokaryotes > Bacteria > Actinomycetota > Streptomyces)
The steps and any description are KEGG's general ones. This genome's genes are matched to them by orthology.
Class: Metabolism > Xenobiotics biodegradation and metabolism

## Reactions
- Formaldehyde => Formate. Formaldehyde + NAD+ + H2O <=> Formate + NADH + H+ (R00604, EC 1.2.1.46). Catalysed by glutathione-independent formaldehyde dehydrogenase: KJK29_22160.
- Chloroacetaldehyde => Chloroacetic acid. Chloroacetaldehyde + NAD+ + H2O <=> Chloroacetic acid + NADH + H+ (R05286, EC 1.2.1.3). Catalysed by aldehyde dehydrogenase (NAD+): KJK29_12810, KJK29_16235, KJK29_27105, KJK29_30750, KJK29_36535.
- Chloroacetic acid => Glycolate. Chloroacetic acid + H2O <=> Glycolate + Hydrochloric acid (R05287, EC 3.8.1.2). Catalysed by 2-haloacid dehalogenase: KJK29_02525, KJK29_27545, KJK29_36545.
- trans-3-Chloro-2-propene-1-ol => trans-3-Chloroallyl aldehyde. trans-3-Chloro-2-propene-1-ol + NAD+ <=> trans-3-Chloroallyl aldehyde + NADH + H+ (R05233, EC 1.1.1.1). Catalysed by S-(hydroxymethyl)glutathione dehydrogenase / alcohol dehydrogenase: KJK29_27200, KJK29_30755.
- trans-3-Chloroallyl aldehyde => trans-3-Chloroacrylic acid. trans-3-Chloroallyl aldehyde + H2O <=> trans-3-Chloroacrylic acid + 2 H+ (R05237, EC 1.2.1.3). Catalysed by aldehyde dehydrogenase (NAD+): KJK29_12810, KJK29_16235, KJK29_27105, KJK29_30750, KJK29_36535.
- cis-3-Chloro-2-propene-1-ol => cis-3-Chloroallyl aldehyde. cis-3-Chloro-2-propene-1-ol + NAD+ <=> cis-3-Chloroallyl aldehyde + NADH + H+ (R05234, EC 1.1.1.1). Catalysed by S-(hydroxymethyl)glutathione dehydrogenase / alcohol dehydrogenase: KJK29_27200, KJK29_30755.
- cis-3-Chloroallyl aldehyde => cis-3-Chloroacrylic acid. cis-3-Chloroallyl aldehyde + H2O <=> cis-3-Chloroacrylic acid + 2 H+ (R05238, EC 1.2.1.3). Catalysed by aldehyde dehydrogenase (NAD+): KJK29_12810, KJK29_16235, KJK29_27105, KJK29_30750, KJK29_36535.
